A KEGG organism pathway
Organism: Bremerella volcania (Prokaryotes > Bacteria > Planctomycetota > Bremerella)
Projected from a reference pathway through KEGG orthologs, so not all of it need apply to this organism.

## Reactions
L-Aspartate => 4-Phospho-L-aspartate. ATP + L-Aspartate <=> ADP + 4-Phospho-L-aspartate (R00480, EC 2.7.2.4). Catalysed by aspartate kinase: lysC (Pan97_30520).
Sulfate => Adenylyl sulfate. ATP + Sulfate <=> Diphosphate + Adenylyl sulfate (R00529, EC 2.7.7.4). Catalysed by bifunctional enzyme CysN/CysC: cysN (Pan97_07160), cysNC (Pan97_30300); sulfate adenylyltransferase subunit 2: cysD_1 (Pan97_07150), cysD_2 (Pan97_30310).
Pyruvate + L-Aspartate 4-semialdehyde => (2S,4S)-4-Hydroxy-2,3,4,5-tetrahydrodipicolinate. L-Aspartate 4-semialdehyde + Pyruvate <=> (2S,4S)-4-Hydroxy-2,3,4,5-tetrahydrodipicolinate + H2O (R10147, EC 4.3.3.7). Catalysed by 4-hydroxy-tetrahydrodipicolinate synthase: dapA_2 (Pan97_26070).
(2S,4S)-4-Hydroxy-2,3,4,5-tetrahydrodipicolinate => 2,3,4,5-Tetrahydrodipicolinate. 2,3,4,5-Tetrahydrodipicolinate + NAD+ + H2O <=> (2S,4S)-4-Hydroxy-2,3,4,5-tetrahydrodipicolinate + NADH + H+ (R04198, EC 1.17.1.8). Catalysed by 4-hydroxy-tetrahydrodipicolinate reductase: dapB (Pan97_10300).
(2S,4S)-4-Hydroxy-2,3,4,5-tetrahydrodipicolinate => 2,3,4,5-Tetrahydrodipicolinate. 2,3,4,5-Tetrahydrodipicolinate + NADP+ + H2O <=> (2S,4S)-4-Hydroxy-2,3,4,5-tetrahydrodipicolinate + NADPH + H+ (R04199, EC 1.17.1.8). Catalysed by 4-hydroxy-tetrahydrodipicolinate reductase: dapB.

## Other genes on the map
asd2 (Pan97_17260): Aspartate-semialdehyde dehydrogenase 2 [K00133; EC 1.2.1.11]

Name of this pathway: Monobactam biosynthesis - Bremerella volcania
KEGG pathway bvo00261
Class: Metabolism > Biosynthesis of other secondary metabolites
